MapMan bin: RNA processing > RNA surveillance > exosome complex > EXO9 core complex > component RRP40
Species: Acer truncatum
Database: MapMan bin assignment (PLAZA 5.0)
Identifier: 16.4.1.1.1
Parent bin: RNA processing > RNA surveillance > exosome complex > EXO9 core complex

Genes assigned to this bin (1):
- Atru.chr9.2461
